Pentose phosphate pathway in Lentibacter algarum

Class: Carbohydrate degradation. Proteins placed by automatic annotation (unreviewed entries).

Sub-pathway: D-ribose 5-phosphate from D-ribulose 5-phosphate (non-oxidative stage)
Step 1 of 1: ribose-5-phosphate isomerase (EC 5.3.1.6). Genes: rpiA (SAMN05444486_102208, A0A1H3JWD5)
  aldehydo-D-ribose 5-phosphate = D-ribulose 5-phosphate [RHEA:14657]

Sub-pathway: D-glyceraldehyde 3-phosphate and beta-D-fructose 6-phosphate from D-ribose 5-phosphate and D-xylulose 5-phosphate (non-oxidative stage)
Step 2 of 3: transaldolase (EC 2.2.1.2). Genes: tal (SAMN05444486_101566, A0A1H3HP12)
  D-sedoheptulose 7-phosphate + D-glyceraldehyde 3-phosphate = D-erythrose 4-phosphate + beta-D-fructose 6-phosphate [RHEA:17053]

Sub-pathway: D-ribulose 5-phosphate from D-glucose 6-phosphate (oxidative stage)
Step 1 of 3: glucose-6-phosphate dehydrogenase (NADP(+)) (EC 1.1.1.49); glucose-6-phosphate dehydrogenase [NAD(P)(+)] (EC 1.1.1.363). Genes: zwf (SAMN05444486_102662, A0A1H3KPY6)
  D-glucose 6-phosphate + NADP(+) = 6-phospho-D-glucono-1,5-lactone + NADPH + H(+) [RHEA:15841]
Step 2 of 3: 6-phosphogluconolactonase (EC 3.1.1.31). Genes: pgl (SAMN05444486_102663, A0A1H3KNZ9)
  6-phospho-D-glucono-1,5-lactone + H2O = 6-phospho-D-gluconate + H(+) [RHEA:12556]
Step 3 of 3: phosphogluconate dehydrogenase (NADP(+)-dependent, decarboxylating) (EC 1.1.1.44). Genes: SAMN05444486_101129 (A0A1H3GZK3)
  6-phospho-D-gluconate + NADP(+) = D-ribulose 5-phosphate + CO2 + NADPH [RHEA:10116]
